One subsystem of 1914243.6 (emmamglass/ProbioticsAndWomensHealth), a genome-scale metabolic model of Citrobacter europaeus: 4 reactions and 4 genes.
The model file names no subsystems; reactions are grouped by the subsystem or pathway that their identifiers have in BiGG, VMH, KEGG or MetaCyc, so a group may be only a fragment of its pathway.
Identifiers like cbra:A6J81_16945 are KEGG genes, often of other species, which seem to stand in for this genome's matching genes.

1. Crotonyl-Coa Reductase (Nad+), EC 1.3.1.44, 1.3.8.1
   NAD + Butyryl-CoA <=> Crotonyl-CoA + NADH + H+  (cytosol)
   Genes: cbra:A6J81_16945

2. L-Lysine 2,3-aminomutase, EC 5.4.3.2
   L-Lysine <=> L-beta-Lysine  (cytosol)
   Genes: tgr:Tgr7_1231

3. Lysine Decarboxylase, EC 4.1.1.18
   L-Lysine + H+ => Cadaverine + CO2  (cytosol)
   Genes: cbra:A6J81_12420

4. glutarate-semialdehyde:NAD+ oxidoreductase, EC 1.2.1.20
   5-Oxopentanoate + H2O + NAD <=> Glutarate + NADH + 2 H+  (cytosol)
   Genes: cbra:A6J81_22940

Subsystem: Lysine degradation